Gut microbiome atlas model msp_0628: Pyrimidine metabolism
Organism: Muribaculaceae bacterium sp1 (metagenomic species pangenome msp_0628)
44 reactions.
The model file names no subsystems; reactions are grouped by the subsystem or pathway that their identifiers have in BiGG, VMH, KEGG or MetaCyc, so a group may be only a fragment of its pathway.

- ATP + 2'-Deoxy-5-hydroxymethylcytidine-5'-diphosphate <=> ADP + 2'-Deoxy-5-hydroxymethylcytidine-5'-triphosphate in the cytosol. rxn00107 (EC 2.7.4.6), no gene assigned.
- ATP + UDP <=> ADP + UTP in the cytosol. ATP:nucleoside-diphosphate phosphatransferase (EC 2.7.4.6), no gene assigned.
- UTP + Cytidine => UDP + CMP in the cytosol. UTP:cytidine 5'-phosphotransferase (EC 2.7.1.48), no gene assigned.
- ATP + NH3 + UTP <=> ADP + Phosphate + CTP + 2 H+ in the cytosol. UTP:ammonia ligase(ADP-forming) (EC 6.3.4.2), no gene assigned.
- ATP + CDP <=> ADP + CTP in the cytosol. ATP:nucleoside-diphosphate phosphatransferase (EC 2.7.4.6), no gene assigned.
- H2O + ATP + L-Glutamine + UTP => ADP + Phosphate + L-Glutamate + CTP + 2 H+ in the cytosol. UTP:ammonia ligase(ADP-forming) (EC 6.3.4.2), no gene assigned.
- UTP + Uridine => UDP + UMP in the cytosol. UTP:uridine 5'-phosphotransferase (EC 2.7.1.48), no gene assigned.
- ATP + UMP <=> ADP + UDP in the cytosol. ATP:nucleoside-phosphate phosphotransferase (EC 2.7.4.4, 2.7.4.14, 2.7.4.22, 2.7.4.-), no gene assigned.
- H2O + UMP => Phosphate + H+ + Uridine in the cytosol. Uridine 5'-monophosphate phosphohydrolase (EC 3.1.3.5, 3.1.3.5), no gene assigned.
- ATP + Uridine => ADP + UMP in the cytosol. ATP:uridine 5'-phosphotransferase (EC 2.7.1.48), no gene assigned.
- H+ + Orotidylic acid <=> CO2 + UMP in the cytosol. Orotidine-5'-phosphate carboxy-lyase (EC 4.1.1.23), no gene assigned.
- GTP + Uridine => GDP + UMP in the cytosol. GTP:uridine 5'-phosphotransferase (EC 2.7.1.48), no gene assigned.
- ITP + Uridine => IDP + UMP in the cytosol. ITP:uridine 5'-phosphotransferase (EC 2.7.1.48), no gene assigned.
- Phosphate + H+ + Uridine <=> Uracil + Ribose 1-phosphate in the cytosol. Uridine:orthophosphate ribosyltransferase (EC 2.4.2.2, 2.4.2.3), no gene assigned.
- Uracil + PRPP => PPi + UMP in the cytosol. UMP:pyrophosphate phosphoribosyltransferase (EC 2.4.2.9), no gene assigned.
- Phosphate + H+ + Deoxyuridine <=> Uracil + deoxyribose-1-phosphate in the cytosol. deoxyuridine:orthophosphate 2-deoxy-D-ribosyltransferase (EC 2.4.2.1, 2.4.2.4, 2.4.2.23, 2.4.2.2), no gene assigned.
- dGTP + Uridine => UMP + dGDP in the cytosol. dGTP:uridine 5'-phosphotransferase (EC 2.7.1.48), no gene assigned.
- Uridine + dUTP => UMP + dUDP in the cytosol. dUTP:uridine 5'-phosphotransferase (EC 2.7.1.48), no gene assigned.
- ATP + dUMP <=> ADP + dUDP in the cytosol. ATP:dTMP phosphotransferase (EC 2.7.4.4, 2.7.4.9), no gene assigned.
- ATP + dUDP <=> ADP + dUTP in the cytosol. ATP:nucleoside-diphosphate phosphatransferase (EC 2.7.4.6), no gene assigned.
- H2O + dUTP => PPi + dUMP in the cytosol. dUTP nucleotidohydrolase (EC 3.6.1.19, 3.6.1.23), no gene assigned.
- H2O + dUMP => Phosphate + H+ + Deoxyuridine in the cytosol. 5'-nucleotidase (dUMP) (EC 3.1.3.5, 3.1.3.5), no gene assigned.
- ATP + Deoxyuridine => ADP + dUMP in the cytosol. ATP:deoxyuridine 5'-phosphotransferase (EC 2.7.1.21), no gene assigned.
- dUTP + Cytidine => CMP + dUDP in the cytosol. dUTP:cytidine 5'-phosphotransferase (EC 2.7.1.48), no gene assigned.
- H2O + CMP => Phosphate + H+ + Cytidine in the cytosol. Cytidine-5'-monophosphate phosphohydrolase (EC 3.1.3.5, 3.1.3.5), no gene assigned.
- ATP + Cytidine => ADP + CMP in the cytosol. ATP:cytidine 5'-phosphotransferase (EC 2.7.1.48), no gene assigned.
- GTP + Cytidine => GDP + CMP in the cytosol. GTP:cytidine 5'-phosphotransferase (EC 2.7.1.48), no gene assigned.
- ITP + Cytidine => CMP + IDP in the cytosol. ITP:cytidine 5'-phosphotransferase (EC 2.7.1.48), no gene assigned.
- H2O + H+ + Cytidine => NH3 + Uridine in the cytosol. Cytidine aminohydrolase (EC 3.5.4.5), no gene assigned.
- dGTP + Cytidine => CMP + dGDP in the cytosol. dGTP:cytidine 5'-phosphotransferase (EC 2.7.1.48), no gene assigned.
- ATP + CMP <=> ADP + CDP in the cytosol. ATP:CMP phosphotransferase (EC 2.7.4.14), no gene assigned.
- H2O + 2 ATP + L-Glutamine + H2CO3 => 2 ADP + Phosphate + L-Glutamate + H+ + Carbamoylphosphate in the cytosol. Carbon-dioxide:L-glutamine amido-ligase (ADP-forming, (EC 6.3.5.5), no gene assigned.
- L-Aspartate + Carbamoylphosphate => Phosphate + 2 H+ + N-Carbamoyl-L-aspartate in the cytosol. Carbamoyl-phosphate:L-aspartate carbamoyltransferase (EC 2.1.3.2), no gene assigned.
- H2O + S-Dihydroorotate <=> H+ + N-Carbamoyl-L-aspartate in the cytosol. (S)-Dihydroorotate amidohydrolase (EC 3.5.2.3), no gene assigned.
- NADH + H+ + Orotate => NAD + S-Dihydroorotate in the cytosol. (S)-Dihydroorotate:(acceptor) oxidoreductase (EC 1.3.1.14, 1.3.99.11, 1.3.3.2), no gene assigned.
- PRPP + Orotate => PPi + Orotidylic acid in the cytosol. Orotidine-5'-phosphate:pyrophosphate phosphoribosyltransferase (EC 2.4.2.10), no gene assigned.
- ATP + dTMP <=> ADP + dTDP in the cytosol. ATP:dTMP phosphotransferase (EC 2.7.4.12, 2.7.4.9), no gene assigned.
- H2O + H+ + Deoxycytidine => NH3 + Deoxyuridine in the cytosol. Deoxycytidine aminohydrolase (EC 3.5.4.14, 3.5.4.5), no gene assigned.
- H2O + 2',3'-Cyclic UMP => 3'-UMP in the cytosol. 2',3'-Cyclic UMP 3'-nucleotidohydrolase (EC 3.1.4.16), no gene assigned.
- H2O + 3'-UMP => Phosphate + H+ + Uridine in the cytosol. Uridine 3'-monophosphate phosphohydrolase (EC 3.1.3.6), no gene assigned.
- H2O + 2',3'-Cyclic CMP => 3'-CMP in the cytosol. 2',3'-Cyclic CMP 3'-nucleotidohydrolase (EC 3.1.4.16), no gene assigned.
- H2O + 3'-CMP => Phosphate + H+ + Cytidine in the cytosol. Cytidine 3'-phosphate phosphohydrolase (EC 3.1.3.6), no gene assigned.
- NADP + trdrd => NADPH + H+ + trdox in the cytosol. TRDR (EC 1.6.4.5, 1.8.1.9), no gene assigned.
- UDP + trdrd => H2O + dUDP + trdox in the cytosol. 2'-Deoxyuridine 5'-diphosphate:oxidized-thioredoxin (EC 1.17.4.1), no gene assigned.